# RNA biosynthesis > RNA polymerase II-dependent transcription > transcription co-activation > TFIId complex > component HAF/TAF1

Organism: Punica granatum
Source: MapMan bin assignment (PLAZA 5.0)

Genes assigned to this bin (2):
- PGR042G3669
- PGR004G2098

Identifier: 15.3.4.2.2
Parent bin: RNA biosynthesis > RNA polymerase II-dependent transcription > transcription co-activation > TFIId complex
